Mycolic acid biosynthesis in Pseudonocardia ammonioxydans

Class: Lipid metabolism. Proteins placed by automatic annotation (unreviewed entries).

Member: enoyl-[acyl-carrier-protein] reductase (NADH) (EC 1.3.1.9). Genes: SAMN05216207_101882 (A0A1I5APV3)
  a 2,3-saturated acyl-[ACP] + NAD(+) = a (2E)-enoyl-[ACP] + NADH + H(+) [RHEA:10240]
